FMN biosynthesis in Simiaoa sunii

Class: Cofactor biosynthesis. Proteins placed by automatic annotation (unreviewed entries).

Sub-pathway: FMN from riboflavin (ATP route)
Step 1 of 1: riboflavin kinase (EC 2.7.1.26); FAD synthase (EC 2.7.7.2). Genes: H9Q77_10935 (A0A7G9FST6)
  riboflavin + ATP = FMN + ADP + H(+) [RHEA:14357]
  FMN + ATP + H(+) = FAD + diphosphate [RHEA:17237]
